# Aminobenzoate degradation - Methylocystis iwaonis
KEGG pathway miwa00627
Organism: Methylocystis iwaonis (Prokaryotes > Bacteria > Alphaproteobacteria > Methylocystis)
Projected from a reference pathway through KEGG orthologs, so not all of it need apply to this organism.
Class: Metabolism > Xenobiotics biodegradation and metabolism

Reactions
- Benzoyl phosphate => Benzoate. Benzoyl phosphate + H2O <=> Benzoate + Orthophosphate (R01421, EC 3.6.1.7). Catalysed by acylphosphatase: acyP (SS37A_24170).
- Crotonoyl-CoA => (S)-3-Hydroxybutanoyl-CoA. (S)-3-Hydroxybutanoyl-CoA <=> Crotonoyl-CoA + H2O (R03026, EC 4.2.1.17). Catalysed by enoyl-CoA hydratase: SS37A_27480.
- Benzonitrile => Benzoate. Benzonitrile + 2 H2O <=> Benzoate + Ammonia (R05591, EC 3.5.5.1). Catalysed by nitrilase: SS37A_37470.
- Benzamide => Benzoate. Benzamide + H2O <=> Benzoate + Ammonia (R05590, EC 3.5.1.4). Catalysed by amidase: SS37A_13150.
